Organism: Nyctibius bracteatus. Proteins placed by automatic annotation (unreviewed entries).

Sub-pathway: L-homocysteine from S-adenosyl-L-homocysteine
Step 1 of 1: adenosylhomocysteinase (EC 3.13.2.1). Genes: Ahcyl1 (NYCBRA_R06213, A0A7K8T2K0), Ahcya (NYCBRA_R05418, A0A7K8T312)
  S-adenosyl-L-homocysteine + H2O = L-homocysteine + adenosine [RHEA:21708]

Pathway: L-homocysteine biosynthesis (amino-acid biosynthesis) in Nyctibius bracteatus.
